MapMan bin: RNA processing > pre-mRNA splicing > U1/U2/U4/U5-associated Sm accessory ribonucleoprotein complex > component Sm-D1
Species: Asparagus officinalis
Database: MapMan bin assignment (PLAZA 5.0)
Identifier: 16.2.2.2
Parent bin: RNA processing > pre-mRNA splicing > U1/U2/U4/U5-associated Sm accessory ribonucleoprotein complex

Genes assigned to this bin (2):
- evm.TU.AsparagusV1_01.510.V1.1
- evm.TU.AsparagusV1_05.736.V1.1
